AGORA2 Sutterella wadsworthensis ERR1203961: Pyruvate metabolism
Organism: Sutterella wadsworthensis ERR1203961
7 reactions and 13 genes.

1. aldehyde dehydrogenase (aminoacetaldehyde, nad[c]) (AACGLYDH), EC 1.2.1.3
   Aminoacetaldehyde + H2O + NAD+ ⇌ Glycine + 2 H+ + NADH  (cytosol)
   Genes: ERR1203961.contigs.RAST.CDS.625 or ERR1203961.contigs.RAST.CDS.2367

2. alcohol dehydrogenase (glycerol) (ALCD19), EC 1.1.1.1
   D-Glyceraldehyde + H+ + NADH ⇌ Glycerol + NAD+  (cytosol)
   Genes: ERR1203961.contigs.RAST.CDS.889

3. alcohol dehydrogenase (butanol) (ALCD4), EC 1.1.1.-
   butanol + NAD+ ⇌ Butanal + H+ + NADH  (cytosol)
   Genes: unknown gene and (ERR1203961.contigs.RAST.CDS.295 or ERR1203961.contigs.RAST.CDS.659)

4. Lactaldehyde Dehydrogenase (LCADi), EC 1.2.1.22
   H2O + (S)-lactaldehyde + NAD+ → 2 H+ + L-lactate + NADH  (cytosol)
   Genes: ERR1203961.contigs.RAST.CDS.1350

5. Acetyl-CoA:carbon-dioxide ligase (ADP-forming) (ACCOACL), EC 6.4.1.2
   Acetyl-CoA + Carboxybiotin-carboxyl-carrier protein → Holocarboxylase (biotin covalent bound to Lys residue of apoC) + Malonyl-CoA  (cytosol)
   Genes: ERR1203961.contigs.RAST.CDS.752 and ERR1203961.contigs.RAST.CDS.2313

6. pyruvate formate lyase (PFL), EC 2.3.1.54
   CoA + Pyruvate → Acetyl-CoA + Formate  (cytosol)
   Genes: ERR1203961.contigs.RAST.CDS.601 or ERR1203961.contigs.RAST.CDS.600

7. Pyruvate-flavodoxin oxidoreductase (EC 1.2.7.-) (POR4), EC 1.2.7.1
   Acetyl-CoA + CO2 + Reduced ferredoxin ⇌ CoA + Oxidized ferredoxin + H+ + Pyruvate  (cytosol)
   Genes: ERR1203961.contigs.RAST.CDS.2246 or ERR1203961.contigs.RAST.CDS.2248 or ERR1203961.contigs.RAST.CDS.2247